RNA polymerase in Abyssicoccus albus S31

Genome GCF_001989575.1 (Bacilli); 9 of 16 orthologous groups present.

- RpoA, DNA-directed RNA polymerase, alpha subunit/40 kD subunit (COG0202): BVH56_RS00695 (WP_077139651.1, 315 aa)
- RpoB, DNA-directed RNA polymerase, beta subunit/140 kD subunit (COG0085): BVH56_RS07950 (WP_077140926.1, 1179 aa)
- RpoC, DNA-directed RNA polymerase, beta' subunit/160 kD subunit (COG0086): BVH56_RS07945 (WP_077140925.1, 1205 aa)
- RpoD, DNA-directed RNA polymerase, sigma subunit (sigma70/sigma32) (COG0568): BVH56_RS03605 (WP_077140145.1, 370 aa)
- RpoE, DNA-directed RNA polymerase specialized sigma subunit, sigma24 family (COG1595): BVH56_RS02545 (WP_152023454.1, 149 aa), BVH56_RS07995 (WP_077140935.1, 210 aa)
- RpoE, DNA-directed RNA polymerase, delta subunit (COG3343): BVH56_RS01295 (WP_077139762.1, 170 aa)
- RpoEps, DNA-dependent RNA polymerase auxiliary subunit epsilon (COG5503): BVH56_RS02875 (WP_077140016.1, 70 aa)
- RpoZ, DNA-directed RNA polymerase, subunit K/omega (COG1758): BVH56_RS05190 (WP_077140430.1, 64 aa)
- FliA, DNA-directed RNA polymerase specialized sigma subunit (COG1191): BVH56_RS01630 (WP_077139820.1, 260 aa)
Not found in this genome: RpoF (COG1460), RpoN (COG1508), RPB5 (COG2012), RPB7 (COG1095), RPB9 (COG1594), RPB11 (COG1761), RPC10 (COG1996)
